Pathway: Folate biosynthesis - Shewanella sediminis
KEGG pathway sse00790
Organism: Shewanella sediminis (Prokaryotes > Bacteria > other Gammaproteobacteria > Shewanella)
Derived from the reference map by orthology, which does not show that the pathway is active here.
Class: Metabolism > Metabolism of cofactors and vitamins

Tetrahydrofolate biosynthesis, GTP => THF (module M00126, complete in this genome)
1) GTP => Formamidopyrimidine nucleoside triphosphate. GTP + H2O <=> Formamidopyrimidine nucleoside triphosphate (R00428, EC 3.5.4.16). Catalysed by GTP cyclohydrolase IA: Ssed_0380.
2) Formamidopyrimidine nucleoside triphosphate => 2,5-Diaminopyrimidine nucleoside triphosphate. Formamidopyrimidine nucleoside triphosphate + H2O <=> 2,5-Diaminopyrimidine nucleoside triphosphate + Formate (R05046, EC 3.5.4.16). Catalysed by GTP cyclohydrolase IA: Ssed_0380.
3) 2,5-Diaminopyrimidine nucleoside triphosphate <=> 2,5-Diamino-6-(5'-triphosphoryl-3',4'-trihydroxy-2'-oxopentyl)-amino-4-oxopyrimidine (R05048, EC 3.5.4.16). Catalysed by GTP cyclohydrolase IA: Ssed_0380.
4) 2,5-Diamino-6-(5'-triphosphoryl-3',4'-trihydroxy-2'-oxopentyl)-amino-4-oxopyrimidine => 7,8-Dihydroneopterin 3'-triphosphate. 7,8-Dihydroneopterin 3'-triphosphate + H2O <=> 2,5-Diamino-6-(5'-triphosphoryl-3',4'-trihydroxy-2'-oxopentyl)-amino-4-oxopyrimidine (R04639, EC 3.5.4.16). Catalysed by GTP cyclohydrolase IA: Ssed_0380.
5) 7,8-Dihydroneopterin 3'-triphosphate => Dihydroneopterin phosphate. Reaction R04638. No gene is listed for this step.
6) Dihydroneopterin phosphate => 7,8-Dihydroneopterin. Reaction R04621. No gene is listed for this step.
- Alternative to steps 5-6: 7,8-Dihydroneopterin 3'-triphosphate => 7,8-Dihydroneopterin. 7,8-Dihydroneopterin 3'-triphosphate + 3 H2O <=> 7,8-Dihydroneopterin + 3 Orthophosphate (R04620, EC 3.1.3.1). Catalysed by alkaline phosphatase: Ssed_1098, Ssed_1249, Ssed_1250, Ssed_3974; alkaline phosphatase D: Ssed_0910.
7) 7,8-Dihydroneopterin => 6-(Hydroxymethyl)-7,8-dihydropterin. 7,8-Dihydroneopterin <=> Glycolaldehyde + 6-(Hydroxymethyl)-7,8-dihydropterin (R03504, EC 4.1.2.25). Catalysed by 7,8-dihydroneopterin aldolase/epimerase/oxygenase: Ssed_1078.
8) 6-(Hydroxymethyl)-7,8-dihydropterin => 6-Hydroxymethyl-7,8-dihydropterin diphosphate. ATP + 6-(Hydroxymethyl)-7,8-dihydropterin <=> AMP + 6-Hydroxymethyl-7,8-dihydropterin diphosphate (R03503, EC 2.7.6.3). Catalysed by 2-amino-4-hydroxy-6-hydroxymethyldihydropteridine diphosphokinase: Ssed_1079, Ssed_3902.
9) From the product of step 7: 6-(Hydroxymethyl)-7,8-dihydropterin => Dihydropteroate. 6-(Hydroxymethyl)-7,8-dihydropterin + 4-Aminobenzoate <=> Dihydropteroate + H2O (R03066, EC 2.5.1.15). Catalysed by dihydropteroate synthase: Ssed_3395.
10) From the product of step 8: 6-Hydroxymethyl-7,8-dihydropterin diphosphate => Dihydropteroate. 6-Hydroxymethyl-7,8-dihydropterin diphosphate + 4-Aminobenzoate <=> Diphosphate + Dihydropteroate (R03067, EC 2.5.1.15). Catalysed by dihydropteroate synthase: Ssed_3395.
11) Dihydropteroate => Dihydrofolate. ATP + Dihydropteroate + L-Glutamate <=> ADP + Orthophosphate + Dihydrofolate (R02237, EC 6.3.2.12, 6.3.2.17). Catalysed by dihydrofolate synthase / folylpolyglutamate synthase: Ssed_1653.
12) Dihydrofolate <=> Tetrahydrofolate. Tetrahydrofolate + NAD+ <=> Dihydrofolate + NADH + H+ (R00936, EC 1.5.1.3). Catalysed by dihydrofolate reductase: Ssed_0959; dihydromonapterin reductase / dihydrofolate reductase: Ssed_4223. Alternatively: Tetrahydrofolate + NADP+ <=> Dihydrofolate + NADPH + H+ (R00939, EC 1.5.1.3). Catalysed by dihydrofolate reductase: Ssed_0959; dihydromonapterin reductase / dihydrofolate reductase: Ssed_4223.

Molybdenum cofactor biosynthesis, GTP => molybdenum cofactor (module M00880, complete in this genome)
1) GTP => (8S)-3',8-Cyclo-7,8-dihydroguanosine 5'-triphosphate. GTP + S-Adenosyl-L-methionine + Reduced acceptor <=> (8S)-3',8-Cyclo-7,8-dihydroguanosine 5'-triphosphate + 5'-Deoxyadenosine + L-Methionine + Acceptor (R09394, EC 4.1.99.22). Catalysed by GTP 3',8-cyclase: Ssed_0119, Ssed_4402.
2) (8S)-3',8-Cyclo-7,8-dihydroguanosine 5'-triphosphate => Precursor Z. (8S)-3',8-Cyclo-7,8-dihydroguanosine 5'-triphosphate + H2O <=> Precursor Z + Diphosphate (R11372, EC 4.6.1.17). Catalysed by cyclic pyranopterin monophosphate synthase: Ssed_4400.
3) Precursor Z => Molybdopterin. Precursor Z + 2 Thiocarboxy-[sulfur-carrier protein] <=> Molybdopterin + 2 Sulfur-carrier protein (R09395, EC 2.8.1.12). Catalysed by molybdopterin synthase catalytic subunit: Ssed_4398.
4) Molybdopterin => Adenylated molybdopterin. ATP + Molybdopterin <=> Diphosphate + Adenylated molybdopterin (R09726, EC 2.7.7.75). Catalysed by molybdopterin adenylyltransferase: Ssed_4401; molybdopterin adenylyltransferase: Ssed_4464.
5) Adenylated molybdopterin => Molybdoenzyme molybdenum cofactor. Adenylated molybdopterin + Molybdate <=> Molybdoenzyme molybdenum cofactor + AMP + H2O (R09735, EC 2.10.1.1). Catalysed by molybdopterin molybdotransferase: Ssed_0120, Ssed_4377.

PreQ1 biosynthesis, GTP => 7-Aminomethyl-7-deazaguanine (module M00988, partly present)
1) GTP => Formamidopyrimidine nucleoside triphosphate. Reaction R00428 (Ssed_0380), as in step 1 of module M00126.
2) Formamidopyrimidine nucleoside triphosphate => 2,5-Diaminopyrimidine nucleoside triphosphate. Reaction R05046 (Ssed_0380), as in step 2 of module M00126.
3) 2,5-Diaminopyrimidine nucleoside triphosphate => 2,5-Diamino-6-(5'-triphosphoryl-3',4'-trihydroxy-2'-oxopentyl)-amino-4-oxopyrimidine. Reaction R05048 (Ssed_0380), as in step 3 of module M00126.
4) 2,5-Diamino-6-(5'-triphosphoryl-3',4'-trihydroxy-2'-oxopentyl)-amino-4-oxopyrimidine => 7,8-Dihydroneopterin 3'-triphosphate. Reaction R04639 (Ssed_0380), as in step 4 of module M00126.
5) 7,8-Dihydroneopterin 3'-triphosphate => 6-Carboxy-5,6,7,8-tetrahydropterin. Reaction R09959. No gene is listed for this step.
6) 6-Carboxy-5,6,7,8-tetrahydropterin => 7-Carboxy-7-carbaguanine. 6-Carboxy-5,6,7,8-tetrahydropterin <=> 7-Carboxy-7-carbaguanine + Ammonia (R10002, EC 4.3.99.3). Catalysed by 7-carboxy-7-deazaguanine synthase: Ssed_2049.
7) 7-Carboxy-7-carbaguanine => 7-Cyano-7-carbaguanine. 2 ATP + Ammonia + 7-Carboxy-7-carbaguanine <=> 2 AMP + 2 Diphosphate + 7-Cyano-7-carbaguanine (R09978, EC 6.3.4.20). Catalysed by 7-cyano-7-deazaguanine synthase: Ssed_2048.
8) 7-Cyano-7-carbaguanine => 7-Aminomethyl-7-carbaguanine. 7-Aminomethyl-7-carbaguanine + 2 NADP+ <=> 7-Cyano-7-carbaguanine + 2 NADPH + 2 H+ (R07605, EC 1.7.1.13). Catalysed by 7-cyano-7-deazaguanine reductase: Ssed_3179.

Further reactions
- GTP => 2,5-Diamino-6-(5-phospho-D-ribosylamino)pyrimidin-4(3H)-one. GTP + 4 H2O <=> Formate + 2,5-Diamino-6-(5-phospho-D-ribosylamino)pyrimidin-4(3H)-one + 2 Orthophosphate (R00425, EC 3.5.4.25). Catalysed by GTP cyclohydrolase II: Ssed_1603; 3,4-dihydroxy 2-butanone 4-phosphate synthase / GTP cyclohydrolase II: Ssed_1275.
- 7,8-Dihydroneopterin => 7,8-Dihydroxanthopterin. 7,8-Dihydroneopterin + Oxygen <=> 7,8-Dihydroxanthopterin + Formate + Glycolaldehyde (R11037, EC 1.13.11.81). Catalysed by 7,8-dihydroneopterin aldolase/epimerase/oxygenase: Ssed_1078.
- 7,8-Dihydroneopterin <=> 7,8-Dihydromonapterin (R11073, EC 5.1.99.8). Catalysed by 7,8-dihydroneopterin aldolase/epimerase/oxygenase: Ssed_1078.
- 7,8-Dihydromonapterin => 5,6,7,8-Tetrahydromonapterin. 5,6,7,8-Tetrahydromonapterin + NADP+ <=> 7,8-Dihydromonapterin + NADPH + H+ (R11019, EC 1.5.1.50). Catalysed by dihydromonapterin reductase / dihydrofolate reductase: Ssed_4223.
- Dihydrofolate <=> Folate. Dihydrofolate + NAD+ <=> Folate + NADH + H+ (R02235, EC 1.5.1.3). Catalysed by dihydrofolate reductase: Ssed_0959.
- Folate => Tetrahydrofolate. Tetrahydrofolate + 2 NAD+ <=> Folate + 2 NADH + 2 H+ (R00937, EC 1.5.1.3). Catalysed by dihydrofolate reductase: Ssed_0959.
- Tetrahydrofolate <=> THF-L-glutamate. ATP + Tetrahydrofolate + L-Glutamate <=> ADP + Orthophosphate + THF-L-glutamate (R00942, EC 6.3.2.17). Catalysed by dihydrofolate synthase / folylpolyglutamate synthase: Ssed_1653.
- Folate => Tetrahydrofolate. Tetrahydrofolate + 2 NADP+ <=> Folate + 2 NADPH + 2 H+ (R00940, EC 1.5.1.3). Catalysed by dihydrofolate reductase: Ssed_0959.
- Dihydrofolate <=> Folate. Dihydrofolate + NADP+ <=> Folate + NADPH + H+ (R02236, EC 1.5.1.3). Catalysed by dihydrofolate reductase: Ssed_0959.
- Tetrahydrobiopterin => 4a-Hydroxytetrahydrobiopterin. L-Phenylalanine + Tetrahydrobiopterin + Oxygen <=> L-Tyrosine + 4a-Hydroxytetrahydrobiopterin (R07211, EC 1.14.16.1). Catalysed by phenylalanine-4-hydroxylase: Ssed_2930.
- 4a-Hydroxytetrahydrobiopterin => Dihydrobiopterin. 4a-Hydroxytetrahydrobiopterin <=> Dihydrobiopterin + H2O (R04734, EC 4.2.1.96). Catalysed by 4a-hydroxytetrahydrobiopterin dehydratase: Ssed_2929.
- 7,8-Dihydrobiopterin => Tetrahydrobiopterin. Tetrahydrobiopterin + NADP+ <=> 7,8-Dihydrobiopterin + NADPH + H+ (R11765, EC 1.5.1.3). Catalysed by dihydrofolate reductase: Ssed_0959.
- Molybdoenzyme molybdenum cofactor => Guanylyl molybdenum cofactor. Molybdoenzyme molybdenum cofactor + GTP <=> Guanylyl molybdenum cofactor + Diphosphate (R11581, EC 2.7.7.77). Catalysed by molybdenum cofactor guanylyltransferase: Ssed_0121.
- Chorismate => 4-Amino-4-deoxychorismate. Chorismate + L-Glutamine <=> 4-Amino-4-deoxychorismate + L-Glutamate (R01716, EC 2.6.1.85). Catalysed by para-aminobenzoate synthetase component II: Ssed_0806; para-aminobenzoate synthetase component I: Ssed_2359.
- 4-Amino-4-deoxychorismate => 4-Aminobenzoate. 4-Amino-4-deoxychorismate <=> 4-Aminobenzoate + Pyruvate (R05553, EC 4.1.3.38). Catalysed by 4-amino-4-deoxychorismate lyase: Ssed_2650.
- THF-polyglutamate <=> THF-polyglutamate. ATP + THF-polyglutamate(n) + L-Glutamate <=> ADP + Orthophosphate + THF-polyglutamate(n+1) (R04241, EC 6.3.2.17). Catalysed by dihydrofolate synthase / folylpolyglutamate synthase: Ssed_1653.

Modules complete in this genome
- Tetrahydrofolate biosynthesis, GTP => THF (M00126)
- Molybdenum cofactor biosynthesis, GTP => molybdenum cofactor (M00880)
